A KEGG organism pathway
Organism: Pseudomonas tussilaginis (Prokaryotes > Bacteria > other Gammaproteobacteria > Pseudomonas)
The steps and any description are KEGG's general ones. This genome's genes are matched to them by orthology.
Only part of this genome's gene assignments is listed here.

## Reactions
Propanoyl-CoA <=> Propenoyl-CoA. Electron-transferring flavoprotein + Propanoyl-CoA <=> Reduced electron-transferring flavoprotein + Propenoyl-CoA (R04432, EC 1.3.8.1). Catalysed by butyryl-CoA dehydrogenase: QC631_016400.
Propenoyl-CoA <=> 3-Hydroxypropionyl-CoA. 3-Hydroxypropionyl-CoA <=> Propenoyl-CoA + H2O (R03045, EC 4.2.1.17). Catalysed by 3-hydroxyacyl-CoA dehydrogenase / enoyl-CoA hydratase / 3-hydroxybutyryl-CoA epimerase / enoyl-CoA isomerase: fadB (QC631_007560).
beta-Alanine => Pantothenate. ATP + (R)-Pantoate + beta-Alanine <=> AMP + Diphosphate + Pantothenate (R02473, EC 6.3.2.1). Catalysed by pantoate--beta-alanine ligase: panC (QC631_002960).
5,6-Dihydrouracil <=> Uracil. 5,6-Dihydrouracil + NAD+ <=> Uracil + NADH + H+ (R00977, EC 1.3.1.1). Catalysed by dihydropyrimidine dehydrogenase (NAD+) subunit PreA: preA (QC631_010145).

The pathway described above: beta-Alanine metabolism - Pseudomonas tussilaginis
KEGG pathway ptus00410
Class: Metabolism > Metabolism of other amino acids
